Galactose metabolism - Colius striatus (speckled mousebird)
KEGG pathway csti00052
Organism: Colius striatus (speckled mousebird) (Eukaryotes > Animals > Birds > other Telluraves)
The steps and any description are KEGG's general ones. This genome's genes are matched to them by orthology.
Class: Metabolism > Carbohydrate metabolism

## UDP-Gal biosynthesis, Gal => UDP-Gal (module M00554, complete in this genome)
Step 1: alpha-D-Galactose => alpha-D-Galactose 1-phosphate. ATP + alpha-D-Galactose <=> ADP + alpha-D-Galactose 1-phosphate (R01092, EC 2.7.1.6). Catalysed by galactokinase: GALK1 (104558717).
Step 2: alpha-D-Galactose 1-phosphate <=> UDP-alpha-D-galactose. UDP-glucose + alpha-D-Galactose 1-phosphate <=> D-Glucose 1-phosphate + UDP-alpha-D-galactose (R00955, EC 2.7.7.12). Catalysed by UDPglucose--hexose-1-phosphate uridylyltransferase: GALT (104554061).

## Further reactions
* D-Galactose <=> alpha-D-Galactose (R10619, EC 5.1.3.3). Catalysed by aldose 1-epimerase: GALM (104550135).
* D-Galactose <=> Galactitol. D-Galactose + NADH + H+ <=> Galactitol + NAD+ (R01093, EC 1.1.1.21). Catalysed by aldehyde reductase: 104549638, 104549971.
* D-Tagatose 6-phosphate <=> D-Tagatose 1,6-bisphosphate. D-Tagatose 6-phosphate + ATP <=> D-Tagatose 1,6-bisphosphate + ADP (R03236, EC 2.7.1.11). Catalysed by 6-phosphofructokinase 1: PFKP (104559839).
* D-Tagatose 6-phosphate <=> D-Tagatose 1,6-bisphosphate. CTP + D-Tagatose 6-phosphate <=> CDP + D-Tagatose 1,6-bisphosphate (R03237, EC 2.7.1.11). Catalysed by 6-phosphofructokinase 1: PFKP.
* D-Tagatose 6-phosphate <=> D-Tagatose 1,6-bisphosphate. UTP + D-Tagatose 6-phosphate <=> UDP + D-Tagatose 1,6-bisphosphate (R03238, EC 2.7.1.11). Catalysed by 6-phosphofructokinase 1: PFKP.
* D-Tagatose 6-phosphate <=> D-Tagatose 1,6-bisphosphate. ITP + D-Tagatose 6-phosphate <=> IDP + D-Tagatose 1,6-bisphosphate (R03239, EC 2.7.1.11). Catalysed by 6-phosphofructokinase 1: PFKP.
* D-Galactose <=> Galactitol. D-Galactose + NADPH + H+ <=> Galactitol + NADP+ (R01095, EC 1.1.1.21). Catalysed by aldehyde reductase: 104549638, 104549971.
* UDP-alpha-D-galactose => Lactose. UDP-alpha-D-galactose + D-Glucose <=> UDP + Lactose (R00503, EC 2.4.1.22). Catalysed by beta-1,4-galactosyltransferase 1: B4GALT1 (104558467).
* Lactose => alpha-D-Glucose + D-Galactose. Lactose + H2O <=> alpha-D-Glucose + D-Galactose (R01678, EC 3.2.1.108, 3.2.1.23). Catalysed by lactase-phlorizin hydrolase: LCT (104559163); beta-galactosidase: GLB1 (104563816).
* alpha-D-Glucose <=> alpha-D-Glucose 6-phosphate. ATP + alpha-D-Glucose <=> ADP + alpha-D-Glucose 6-phosphate (R01786, EC 2.7.1.1). Catalysed by hexokinase: HK1 (104550342), 104554508, 104562947.
* alpha-D-Glucose 6-phosphate <=> alpha-D-Glucose. alpha-D-Glucose 6-phosphate + H2O <=> alpha-D-Glucose + Orthophosphate (R01788, EC 3.1.3.9). Catalysed by glucose-6-phosphatase: G6PC2 (104557445), G6PC3 (104563046), G6PC1 (104563261).
* Sucrose => D-Glucose + D-Fructose. Sucrose + H2O <=> D-Fructose + D-Glucose (R00801, EC 3.2.1.20). Catalysed by lysosomal alpha-glucosidase: GAA (104554520); neutral alpha-glucosidase C: GANC (104555940).
* D-Glucose 1-phosphate <=> UDP-glucose. UTP + D-Glucose 1-phosphate <=> Diphosphate + UDP-glucose (R00289, EC 2.7.7.9). Catalysed by UTP--glucose-1-phosphate uridylyltransferase: UGP2 (104563495).
* D-Glucose 1-phosphate <=> alpha-D-Glucose 6-phosphate (R00959, EC 5.4.2.2). Catalysed by phosphoglucomutase: PGM1 (104560778); phosphoglucomutase / phosphopentomutase: PGM2 (104557696).

## Modules complete in this genome
* UDP-Gal biosynthesis, Gal => UDP-Gal (M00554)
